MapMan bin: Protein biosynthesis > aminoacyl-tRNA synthetase activities > histidine-tRNA ligase
Species: Manihot esculenta
Database: MapMan bin assignment (MapMan store resource 540)
Identifier: 17.2.10
Parent bin: Protein biosynthesis > aminoacyl-tRNA synthetase activities

Genes assigned to this bin (2):
- LOC110608992 (histidine--tRNA ligase, cytoplasmic)
- LOC110621714 (histidine--tRNA ligase, chloroplastic/mitochondrial)
